Pathway: Notch signaling pathway - Sinocyclocheilus rhinocerous
KEGG pathway srx04330
Organism: Sinocyclocheilus rhinocerous (Eukaryotes > Animals > Fishes > Cypriniformes)
Derived from the reference map by orthology, which does not show that the pathway is active here.
Class: Environmental Information Processing > Signal transduction

The Notch signaling pathway is an evolutionarily conserved, intercellular signaling mechanism essential for proper embryonic development in all metazoan organisms in the Animal kingdom. The Notch proteins (Notch1-Notch4 in vertebrates) are single-pass receptors that are activated by the Delta (or Delta-like) and Jagged/Serrate families of membrane-bound ligands. They are transported to the plasma membrane as cleaved, but otherwise intact polypeptides. Interaction with ligand leads to two additional proteolytic cleavages that liberate the Notch intracellular domain (NICD) from the plasma membrane. The NICD translocates to the nucleus, where it forms a complex with the DNA binding protein CSL, displacing a histone deacetylase (HDAc)-co-repressor (CoR) complex from CSL. Components of an activation complex, such as MAML1 and histone acetyltransferases (HATs), are recruited to the NICD-CSL complex, leading to the transcriptional activation of Notch target genes.

Interactions and regulation (reference wiring, genes placed by orthology)
* Key: -> activation, -| inhibition, => induced expression, =| repressed expression, --- binding, -+- dissociation, ..> indirect effect, -/- lost interaction, ... state change.
* rfng group (rfng, lfng, 107758333 [FNG], 107715074 [FNG], 107757470 [FNG]) -> 107705975 [NOTCH1] group (107705975 [NOTCH1], 107720248 [NOTCH1], 107745520 [NOTCH1], 107737167 [NOTCH1], 107717553 [NOTCH2], 107750854 [NOTCH2], 107711261 [NOTCH3], 107757359 [NOTCH3]) (inhibition)
* 107705975 [NOTCH1] group -> dtx4a group (dtx4a, dtx1, dtx2, dtx4b, dtx3, 107716192 [DTX], 107721025 [DTX], 107720303 [DTX], 107711637 [DTX], 107708624 [DTX], 107709752 [DTX], 107757659 [DTX], 107742417 [DTX], 107747475 [DTX], 107746801 [DTX])
* 107705975 [NOTCH1] group is linked to rbpjb group (rbpjb, rbpjl, 107708045 [RBPSUH], 107714197 [RBPSUH], 107742494 [RBPSUH], 107757894 [RBPSUH]) via Notch intracellular domain
* rbpjb group => her2 group (her2, 107716081 [HES1], 107737700 [HES1], 107722674 [HES1], 107711114 [HES1], 107706549 [HES5], 107712946 [HES5], 107712673 [HES5], 107712674 [HES5], 107735212 [HES5], 107750997 [HES5], 107737705 [HES5], 107737706 [HES5], 107712987 [HES5], 107712988 [HES5], 107746004 [HES5], 107706547 [HES5], 107706548 [HES5], 107712654 [HES5], 107712963 [HES5]); heyl group (heyl, hey1, 107710664 [HEY], 107717129 [HEY], 107727582 [HEY]); nrarpa/107713312 [NRARP]
* rbpjb group --- 107747960 [SNW1]
* dldh group (dldh, dlc, dla, dlb, 107728223 [DLL], 107721368 [DLL], 107729897 [DLL], 107757508 [DLL], 107739369 [DLL], 107754741 [DLL]) -> 107705975 [NOTCH1] group
* jag1 group (jag1, jag2a, jag2b, 107756988 [JAG1], 107739890 [JAG1], 107747432 [JAG1], 107705348 [JAG2], 107755239 [JAG2]) -> 107705975 [NOTCH1] group (inhibition)
* adam17 group (adam17, 107756583 [ADAM17], 107707689 [ADAM17], 107752755 [ADAM17]) -> 107705975 [NOTCH1] group
* numbl group (numbl, numb, 107758710 [NUMBL], 107749658 [NUMBL]) -| 107705975 [NOTCH1] group
* itcha group (itcha, 107744345 [ITCH], 107752199 [ITCH], 107751942 [ITCH]) -| 107705975 [NOTCH1] group (ubiquitination)
* the complex of aph1b group (aph1b, 107715838 [APH1], 107750610 [APH1], 107737132 [APH1]) + psen1 group (psen1, psen2, 107723284 [PSEN1], 107747431 [PSEN2]) + 107747663 [PSENEN]/107745203 [PSENEN] + ncstn/107726318 [NCSTN] -> 107705975 [NOTCH1] group
* the complex of 107755349 [EP300] group (107755349 [EP300], 107723602 [EP300], 107709650 [EP300], 107718619 [EP300], 107715623 [EP300], 107742089 [EP300], 107734181 [EP300], 107748789 [EP300], 107755568 [PCAF], 107748684 [PCAF], 107729177 [PCAF], 107739562 [PCAF]) + maml2 group (maml2, 107722438 [MAML], 107714095 [MAML], 107712021 [MAML], 107733434 [MAML], 107737085 [MAML]) -> rbpjb group
* dvl3a group (dvl3a, dvl3b, dvl1b, 107717599 [DVL], 107709335 [DVL], 107731941 [DVL], 107749512 [DVL], 107708824 [DVL], 107738023 [DVL]) -| 107705975 [NOTCH1] group
* 107716126 [SPEN]/107719036 [SPEN]/107737932 [SPEN] -| rbpjb group
* the complex of 107709289 [HDAC1_2]/107745719 [HDAC1_2] + 107729277 [CTBP] group (107729277 [CTBP], 107733778 [CTBP], 107742495 [CTBP], 107742535 [CTBP], 107754460 [CTBP], 107754461 [CTBP], 107734199 [CTBP]) -| rbpjb group
* 107716081 [HES1] group (107716081 [HES1], 107737700 [HES1], 107722674 [HES1], 107711114 [HES1]) -| rbpjb group
* the complex of 107709289 [HDAC1_2]/107745719 [HDAC1_2] + tle3a group (tle3a, 107708208 [GRO], 107719561 [GRO], 107719559 [GRO], 107729686 [GRO], 107729670 [GRO], 107740439 [GRO], 107755017 [GRO]) -| rbpjb group
* the complex of 107709289 [HDAC1_2]/107745719 [HDAC1_2] + cirsr + 107742750 [NCOR2]/107753125 [NCOR2] -| rbpjb group
* nrarpa/107713312 [NRARP] -| rbpjb group
* atxn1b group (atxn1b, atxn1l, 107714879 [ATXN1], 107724277 [ATXN1], 107738335 [ATXN1], 107743820 [ATXN1], 107754864 [ATXN1], 107730479 [ATXN1]) -| rbpjb group

Genes
* 107728223: delta-like protein C isoform X1 [K06051]
* 107721368: delta-like protein 4 [K06051]
* 107729897: delta-like protein A [K06051]
* dldh (107717858): delta-like protein D [K06051]
* dlc (107729127): delta-like protein C isoform X1 [K06051]
* 107757508: delta-like protein B [K06051]
* dla (107746130): delta-like protein A [K06051]
* 107739369: delta-like protein 4 [K06051]
* dlb (107746357): delta-like protein B [K06051]
* 107754741: delta-like protein D [K06051]
* jag1 (107705411): protein jagged-1 isoform X1 [K06052]
* 107756988: protein jagged-1a-like [K06052]
* 107739890: protein jagged-1b-like [K06052]
* 107747432: protein jagged-1a [K06052]
* jag2a (107724379): protein jagged-2-like [K21635]
* 107705348: protein jagged-2-like [K21635]
* jag2b (107718403): protein jagged-2-like isoform X1 [K21635]
* 107755239: LOW QUALITY PROTEIN: protein jagged-2-like [K21635]
* 107758333: beta-1,3-N-acetylglucosaminyltransferase lunatic fringe [K05948; EC 2.4.1.222]
* 107715074: beta-1,3-N-acetylglucosaminyltransferase manic fringe-like isoform X1 [K05948; EC 2.4.1.222]
* 107757470: beta-1,3-N-acetylglucosaminyltransferase manic fringe [K05948; EC 2.4.1.222]
* rfng (107708990): beta-1,3-N-acetylglucosaminyltransferase radical fringe-like [K05948; EC 2.4.1.222]
* lfng (107753450): beta-1,3-N-acetylglucosaminyltransferase lunatic fringe [K05948; EC 2.4.1.222]
* 107705975: LOW QUALITY PROTEIN: neurogenic locus notch homolog protein 1-like [K02599]
* 107720248: neurogenic locus notch homolog protein 1-like isoform X1 [K02599]
* 107745520: neurogenic locus notch homolog protein 1-like [K02599]
* 107737167: neurogenic locus notch homolog protein 1 [K02599]
* 107717553: LOW QUALITY PROTEIN: neurogenic locus notch homolog protein 2-like [K20994]
* 107750854: neurogenic locus notch homolog protein 2-like isoform X1 [K20994]
* 107711261: neurogenic locus notch homolog protein 2-like isoform X1 [K20995]
* 107757359: neurogenic locus notch homolog protein 2-like [K20995]
* 107708045: recombining binding protein suppressor of hairless-like protein [K06053]
* 107714197: recombining binding protein suppressor of hairless-like [K06053]
* rbpjb (107707427): recombining binding protein suppressor of hairless isoform X1 [K06053]
* 107742494: recombining binding protein suppressor of hairless-like isoform X1 [K06053]
* rbpjl (107723895): recombining binding protein suppressor of hairless-like protein [K06053]
* 107757894: suppressor of hairless protein homolog [K06053]
* 107716081: transcription factor HES-4-B-like [K06054]
* 107737700: transcription factor HES-4-B-like [K06054]
* 107722674: transcription factor HES-1-like [K06054]
* 107711114: transcription factor HES-1-like [K06054]
* 107706549: enhancer of split mbeta protein-like [K06055]
* 107712946: transcription factor HES-5-like [K06055]
* 107712673: transcription factor HES-5-like [K06055]
* 107712674: transcription factor HES-5-like [K06055]
* 107735212: transcription factor HES-5-like [K06055]
* 107750997: transcription factor HES-5-like [K06055]
* 107737705: transcription factor HES-5-like [K06055]
* 107737706: transcription factor HES-5-like [K06055]
* 107712987: transcription factor HES-5-like isoform X1 [K06055]
* 107712988: transcription factor HES-5-like [K06055]
* her2 (107712989): transcription factor HES-5-like [K06055]
* 107746004: transcription factor HES-5-like [K06055]
* 107706547: transcription factor HES-5-like [K06055]
* 107706548: transcription factor HES-5-like [K06055]
* 107712654: transcription factor HES-5-like [K06055]
* 107712963: transcription factor HES-5-like [K06055]
* 107710664: hairy/enhancer-of-split related with YRPW motif-like protein [K09091]
* 107717129: hairy/enhancer-of-split related with YRPW motif protein 2 [K09091]
* heyl (107724307): hairy/enhancer-of-split related with YRPW motif-like protein [K09091]
* 107727582: hairy/enhancer-of-split related with YRPW motif protein 2-like [K09091]
* hey1 (107743827): hairy/enhancer-of-split related with YRPW motif protein 1 isoform X1 [K09091]
* nrarpa (107744242): notch-regulated ankyrin repeat-containing protein A [K26480]
* 107713312: notch-regulated ankyrin repeat-containing protein A-like [K26480]
* 107717599: segment polarity protein dishevelled homolog DVL-3-like [K02353]
* 107709335: segment polarity protein dishevelled homolog DVL-3-like [K02353]
* 107731941: segment polarity protein dishevelled homolog DVL-2-like [K02353]
* dvl3a (107727485): segment polarity protein dishevelled homolog DVL-3-like [K02353]
* 107749512: segment polarity protein dishevelled homolog DVL-1-like [K02353]
* 107708824: segment polarity protein dishevelled homolog DVL-1-like isoform X1 [K02353]
* dvl3b (107758060): segment polarity protein dishevelled homolog DVL-3-like [K02353]
* dvl1b (107727776): segment polarity protein dishevelled homolog DVL-1-like [K02353]
* 107738023: segment polarity protein dishevelled homolog DVL-2-like [K02353]
* numbl (107758530): numb-like protein [K06057]
* 107758710: protein numb homolog [K06057]
* 107749658: numb-like protein [K06057]
* numb (107753345): protein numb homolog [K06057]
* 107744345: E3 ubiquitin-protein ligase Itchy-like isoform X1 [K05632; EC 2.3.2.26]
* 107752199: E3 ubiquitin-protein ligase Itchy-like [K05632; EC 2.3.2.26]
* itcha (107740281): E3 ubiquitin-protein ligase Itchy-like [K05632; EC 2.3.2.26]
* 107751942: E3 ubiquitin-protein ligase Itchy-like [K05632; EC 2.3.2.26]
* dtx4a (107731926): E3 ubiquitin-protein ligase DTX4-like [K06058; EC 2.3.2.27]
* dtx1 (107730372): E3 ubiquitin-protein ligase DTX1 isoform X1 [K06058; EC 2.3.2.27]
* 107716192: probable E3 ubiquitin-protein ligase DTX3 isoform X1 [K06058; EC 2.3.2.27]
* 107721025: E3 ubiquitin-protein ligase DTX1-like [K06058; EC 2.3.2.27]
* 107720303: E3 ubiquitin-protein ligase DTX4-like [K06058; EC 2.3.2.27]
* 107711637: E3 ubiquitin-protein ligase DTX4-like [K06058; EC 2.3.2.27]
* 107708624: uncharacterized protein LOC107708624 [K06058; EC 2.3.2.27]
* 107709752: probable E3 ubiquitin-protein ligase DTX2 [K06058; EC 2.3.2.27]
* 107757659: uncharacterized protein LOC107757659 [K06058; EC 2.3.2.27]
* dtx2 (107744330): probable E3 ubiquitin-protein ligase DTX2 [K06058; EC 2.3.2.27]
* 107742417: E3 ubiquitin-protein ligase DTX3L-like [K06058; EC 2.3.2.27]
* dtx4b (107746726): E3 ubiquitin-protein ligase DTX4-like isoform X1 [K06058; EC 2.3.2.27]
* 107747475: E3 ubiquitin-protein ligase DTX3L-like [K06058; EC 2.3.2.27]
* dtx3 (107745454): probable E3 ubiquitin-protein ligase DTX3 isoform X1 [K06058; EC 2.3.2.27]
* 107746801: probable E3 ubiquitin-protein ligase DTX2 [K06058; EC 2.3.2.27]
* adam17 (107721298): disintegrin and metalloproteinase domain-containing protein 17 [K06059; EC 3.4.24.86]
* 107756583: disintegrin and metalloproteinase domain-containing protein 17-like isoform X1 [K06059; EC 3.4.24.86]
* 107707689: disintegrin and metalloproteinase domain-containing protein 17-like isoform X1 [K06059; EC 3.4.24.86]
* 107752755: disintegrin and metalloproteinase domain-containing protein 17-like [K06059; EC 3.4.24.86]
* 107723284: presenilin-1-like [K04505; EC 3.4.23.-]
* psen1 (107753355): presenilin-1 [K04505; EC 3.4.23.-]
* psen2 (107757025): presenilin-2 [K04522; EC 3.4.23.-]
* 107747431: presenilin-2-like [K04522; EC 3.4.23.-]
* 107747663: gamma-secretase subunit PEN-2-like [K06170]
* 107745203: gamma-secretase subunit PEN-2 [K06170]
* ncstn (107750207): nicastrin [K06171]
* 107726318: nicastrin-like [K06171]
* 107715838: gamma-secretase subunit Aph-1b-like [K06172]
* aph1b (107741400): gamma-secretase subunit Aph-1b [K06172]
* 107750610: gamma-secretase subunit Aph-1b-like [K06172]
* 107737132: gamma-secretase subunit Aph-1b-like [K06172]
* 107722438: mastermind-like protein 1 [K06061]
* 107714095: mastermind-like protein 2 [K06061]
* 107712021: mastermind-like protein 3 [K06061]
* 107733434: mastermind-like protein 1 [K06061]
* maml2 (107744020): mastermind-like protein 2 isoform X1 [K06061]
* 107737085: mastermind-like protein 3 [K06061]
* 107755349: CREB-binding protein-like isoform X1 [K04498; EC 2.3.1.48]
* 107723602: histone acetyltransferase p300-like isoform X1 [K04498; EC 2.3.1.48]
* 107709650: histone acetyltransferase p300-like isoform X1 [K04498; EC 2.3.1.48]
* 107718619: CREB-binding protein-like [K04498; EC 2.3.1.48]
* 107715623: CREB-binding protein-like [K04498; EC 2.3.1.48]
* 107742089: CREB-binding protein-like isoform X1 [K04498; EC 2.3.1.48]
* 107734181: LOW QUALITY PROTEIN: histone acetyltransferase p300-like [K04498; EC 2.3.1.48]
* 107748789: histone acetyltransferase p300-like [K04498; EC 2.3.1.48]
* 107755568: histone acetyltransferase KAT2A-like isoform X1 [K06062; EC 2.3.1.48]
* 107748684: histone acetyltransferase KAT2B-like [K06062; EC 2.3.1.48]
* 107729177: histone acetyltransferase KAT2A-like [K06062; EC 2.3.1.48]
* 107739562: histone acetyltransferase KAT2B-like [K06062; EC 2.3.1.48]
* 107747960: SNW domain-containing protein 1 [K06063]
* 107729277: C-terminal-binding protein 1-like [K04496; EC 1.1.1.428]
* 107733778: proline-rich protein 36-like isoform X1 [K04496; EC 1.1.1.428]
* 107742495: C-terminal-binding protein 1 isoform X1 [K04496; EC 1.1.1.428]
* 107742535: C-terminal-binding protein 1-like isoform X1 [K04496; EC 1.1.1.428]
* 107754460: C-terminal-binding protein 1-like isoform X1 [K04496; EC 1.1.1.428]
* 107754461: C-terminal-binding protein 1-like isoform X1 [K04496; EC 1.1.1.428]
* 107734199: C-terminal-binding protein 2-like [K04496; EC 1.1.1.428]
* 107708208: protein groucho-2-like [K04497]
* tle3a (107738704): protein groucho-2 isoform X1 [K04497]
* 107719561: transducin-like enhancer protein 1 [K04497]
* 107719559: transducin-like enhancer protein 4 [K04497]
* 107729686: transducin-like enhancer protein 1 isoform X1 [K04497]
* 107729670: transducin-like enhancer protein 4 [K04497]
* 107740439: transducin-like enhancer protein 3 [K04497]
* 107755017: protein groucho-1-like [K04497]
* 107742750: nuclear receptor corepressor 2-like [K06065]
* 107753125: nuclear receptor corepressor 2-like isoform X1 [K06065]
* cirsr (107742955): corepressor interacting with RBPJ 1 [K06066]
* 107716126: msx2-interacting protein-like [K25100]
* 107719036: msx2-interacting protein-like isoform X1 [K25100]
* 107737932: LOW QUALITY PROTEIN: msx2-interacting protein-like [K25100]
* 107709289: probable histone deacetylase 1-B isoform X1 [K06067; EC 3.5.1.98]
* 107745719: probable histone deacetylase 1-B isoform X1 [K06067; EC 3.5.1.98]
* 107714879: LOW QUALITY PROTEIN: ataxin-1-like [K23616]
* atxn1b (107723489): ataxin-1-like isoform X1 [K23616]
* 107724277: ataxin-1-like [K23616]
* 107738335: ataxin-1-like [K23616]
* 107743820: ataxin-1-like [K23616]
* atxn1l (107747387): ataxin-1-like [K23616]
* 107754864: uncharacterized protein LOC107754864 [K23616]
* 107730479: uncharacterized protein LOC107730479 [K23616]

Compounds on the reference map, across all species
Notch intracellular domain

Related pathways
* MAPK signaling pathway
